Sulfur relay system - Caldicellulosiruptor morganii
KEGG pathway cmor04122
Organism: Caldicellulosiruptor morganii (Prokaryotes > Bacteria > other Bacillota > Caldicellulosiruptor)
Genes are placed on KEGG's reference pathway by orthology. The organism may not use every step.
Class: Genetic Information Processing > Folding, sorting and degradation

[Interactions and regulation (reference wiring, genes placed by orthology)]
nifS/OTK00_001437 [iscS] activates OTK00_000676 [moeB].
nifS/OTK00_001437 [iscS] activates thiI.
thiI binds thiF.
thiS/OTK00_000064 [thiS] activates thiF.

[Genes]
nifS (OTK00_000900): cysteine desulfurase NifS [K04487; EC 2.8.1.7]
OTK00_001437: cysteine desulfurase [K04487; EC 2.8.1.7]
mnmA (OTK00_000902): tRNA 2-thiouridine(34) synthase MnmA [K00566; EC 2.8.1.13]
moaA (OTK00_000682): GTP 3',8-cyclase MoaA [K03639; EC 4.1.99.22]
OTK00_000676: ThiF family adenylyltransferase [K21029; EC 2.7.7.80]
OTK00_000683: cyclic pyranopterin monophosphate synthase MoaC/MOSC-domain-containing protein [K03637; EC 4.6.1.17]
OTK00_000684: MogA/MoaB family molybdenum cofactor biosynthesis protein [K03831; EC 2.7.7.75]
thiI (OTK00_001436): tRNA 4-thiouridine(8) synthase ThiI [K03151; EC 2.8.1.4]
OTK00_000064: MoaD/ThiS family protein [K03154]
thiS (OTK00_000198): sulfur carrier protein ThiS [K03154]
thiF (OTK00_000201): sulfur carrier protein ThiS adenylyltransferase ThiF [K03148; EC 2.7.7.73]
